Organism: Jejuia pallidilutea. Proteins placed by automatic annotation (unreviewed entries).

Sub-pathway: 7,8-dihydroneopterin triphosphate from GTP
Step 1 of 1: GTP cyclohydrolase I (EC 3.5.4.16). Genes: folE (JCM19538_1051, A0A090VTX8), folE (JCM19538_26, A0A090WAA5), folE (JCM19538_3349, A0A098LSA2)
  GTP + H2O = 7,8-dihydroneopterin 3'-triphosphate + formate + H(+) [RHEA:17473]

Pathway: 7,8-dihydroneopterin triphosphate biosynthesis (cofactor biosynthesis) in Jejuia pallidilutea.
